MetaCyc:D-galactose detoxification in Adiantum capillus-veneris
Subsystem of Model Exported from COBRA Toolbox (emilpaulitz/PCM), a genome-scale metabolic model of Adiantum capillus-veneris. It holds 3 reactions and 6 genes.

1. UDPG epimerase (UGE_h), EC 5.1.3.2
   UDP-Glucose <=> UDP-alpha-D-galactose  (chloroplast)

2. UTP:alpha-D-galactose-1-phosphate uridylyltransferase (R00502), EC 2.7.7.10, 2.7.7.64
   Uridine triphosphate + alpha-D-Galactose 1-phosphate <=> Diphosphate, Pyrophosphate + UDP-alpha-D-galactose + H+, proton  (chloroplast)
   Genes: Potri.002G077400 or Potri.005G183200 or Potri.019G034400 or Potri.006G233200
   Note: Evidence and GPR from Uniprot or BRENDA

3. ATP:alpha-D-galactose 1-phosphotransferase (R01092), EC 2.7.1.6
   Adenosine 5-triphosphate + H+, proton + alpha-D-Galactose <=> Adenosine 5-diphosphate + alpha-D-Galactose 1-phosphate  (chloroplast)
   Genes: Potri.008G102800 or Potri.010G148100
   Note: Evidence and GPR from Uniprot or BRENDA

Genes: Potri.008G102800, Potri.010G148100, Potri.002G077400, Potri.005G183200, Potri.019G034400, Potri.006G233200